FoF1-type ATP synthase in Zymomonas mobilis sub mobilis NCIMB 11163

Genome GCF_000024245.1 (Alphaproteobacteria); 8 of 12 orthologous groups present.

- AtpA, FoF1-type ATP synthase, alpha subunit (COG0056; EC 7.1.2.2): ZA10_RS05030 (WP_011240184.1, 509 aa)
  ATP + H2O + 4 H(+)(in) = ADP + phosphate + 5 H(+)(out)
- AtpD, FoF1-type ATP synthase, beta subunit (COG0055; EC 7.1.2.2): ZA10_RS05020 (WP_012817426.1, 484 aa)
  ATP + H2O + 4 H(+)(in) = ADP + phosphate + 5 H(+)(out)
- AtpG, FoF1-type ATP synthase, gamma subunit (COG0224; EC 7.1.2.2): ZA10_RS05025 (WP_012817427.1, 298 aa)
  ATP + H2O + 4 H(+)(in) = ADP + phosphate + 5 H(+)(out)
- AtpH, FoF1-type ATP synthase, delta subunit (COG0712; EC 7.1.2.2): ZA10_RS05035 (WP_011240183.1, 184 aa)
  ATP + H2O + 4 H(+)(in) = ADP + phosphate + 5 H(+)(out)
- AtpC, FoF1-type ATP synthase, epsilon subunit (COG0355; EC 7.1.2.2): ZA10_RS05015 (WP_011240187.1, 88 aa)
  ATP + H2O + 4 H(+)(in) = ADP + phosphate + 5 H(+)(out)
- AtpB, FoF1-type ATP synthase, membrane subunit a (COG0356; EC 7.1.2.2): ZA10_RS03095 (WP_011240561.1, 266 aa)
  ATP + H2O + 4 H(+)(in) = ADP + phosphate + 5 H(+)(out)
- AtpF, FoF1-type ATP synthase, membrane subunit b or b' (COG0711; EC 7.1.2.2): ZA10_RS03080 (WP_012817205.1, 212 aa), ZA10_RS03085 (WP_011240563.1, 166 aa)
  ATP + H2O + 4 H(+)(in) = ADP + phosphate + 5 H(+)(out)
- AtpZ, FoF1-type ATP synthase AtpZ/Atp1/AtpQ subunit, putative Ca2+/Mg2+ transporter (COG5336; EC 7.1.2.2): ZA10_RS03100 (WP_252507011.1, 89 aa)
  ATP + H2O + 4 H(+)(in) = ADP + phosphate + 5 H(+)(out)
Not found in this genome: AtpE (COG0636), AtpI (COG3312), Atp1 (COG5756), AtpR (COG5757)
